Organism: Zea mays
Source: MapMan bin assignment (PLAZA 5.0)

Genes assigned to this bin (7):
LOC100192474, LOC100272746, LOC100282986, LOC100283838, LOC100284899, LOC100286015, Zm00001eb269170

MapMan bin: RNA processing > organelle machinery > RNA modification > C-to-U RNA editing > RNA editing factor (MORF)
Identifier: 16.11.3.3.1
Parent bin: RNA processing > organelle machinery > RNA modification > C-to-U RNA editing
